Organism: Lentzea flaviverrucosa. Proteins placed by automatic annotation (unreviewed entries).

Sub-pathway: D-alanine from L-alanine
Step 1 of 1: alanine racemase (EC 5.1.1.1). Genes: SAMN05216195_10312 (A0A1H9ISR3), SAMN05216195_12637 (A0A1H9XY77)
  L-alanine = D-alanine [RHEA:20249]

Pathway: D-alanine biosynthesis (amino-acid biosynthesis) in Lentzea flaviverrucosa.
